MapMan bin: Protein biosynthesis > organelle machinery > plastidial ribosome > small ribosomal subunit proteome > component psRPS1
Species: Asparagus officinalis
Database: MapMan bin assignment (PLAZA 5.0)
Identifier: 17.7.2.2.1
Parent bin: Protein biosynthesis > organelle machinery > plastidial ribosome > small ribosomal subunit proteome

Genes assigned to this bin (1):
- evm.TU.AsparagusV1_Unassigned.630.V1.1
